NAD(+) biosynthesis in Onychorhynchus coronatus

Class: Cofactor biosynthesis. Proteins placed by automatic annotation (unreviewed entries).

Sub-pathway: deamido-NAD(+) from nicotinate D-ribonucleotide
Step 1 of 1: nicotinate-nucleotide adenylyltransferase (EC 2.7.7.18); nicotinamide-nucleotide adenylyltransferase (EC 2.7.7.1). Genes: Nmnat2 (ONYCOR_R13958, A0A7K5ZKZ3), Nmnat3 (ONYCOR_R12694, A0A7K5ZM69), Nmnat1 (ONYCOR_R02974, A0A7K5ZPH3)
  nicotinate beta-D-ribonucleotide + ATP + H(+) = deamido-NAD(+) + diphosphate [RHEA:22860]
  beta-nicotinamide D-ribonucleotide + ATP + H(+) = diphosphate + NAD(+) [RHEA:21360]

Sub-pathway: nicotinamide D-ribonucleotide from 5-phospho-alpha-D-ribose 1-diphosphate and nicotinamide
Step 1 of 1: nicotinamide phosphoribosyltransferase (EC 2.4.2.12). Genes: Nampt (ONYCOR_R00568, A0A7K5ZIF4)
  beta-nicotinamide D-ribonucleotide + diphosphate = 5-phospho-alpha-D-ribose 1-diphosphate + nicotinamide + H(+) [RHEA:16149]

Not placed at a step:
Other members. Genes: Nadsyn1 (ONYCOR_R10332, A0A7K6A5X1), Qprt (ONYCOR_R08757, A0A7K6AFZ1)
